Biotin biosynthesis in Propionibacterium freudenreichii sub freudenreichii 20271T

Genome GCF_000940845.1 (Actinomycetota); 4 of 8 orthologous groups present.

- UbiE, Ubiquinone/menaquinone biosynthesis C-methylase UbiE/MenG (COG2226): RM25_RS00995 (WP_044636571.1, 271 aa), RM25_RS02310 (WP_013160432.1, 231 aa), RM25_RS05315 (WP_013161000.1, 228 aa), RM25_RS06955 (WP_052809136.1, 277 aa), RM25_RS08040 (WP_013161590.1, 249 aa), RM25_RS09755 (WP_013161909.1, 249 aa), RM25_RS09815 (WP_044636398.1, 272 aa), RM25_RS10070 (WP_044636415.1, 226 aa)
- CypX, Cytochrome P450 (COG2124; EC 1.14.14.46): RM25_RS11385 (WP_044636931.1, 404 aa)
- BioB, Biotin synthase (COG0502; EC 2.8.1.6): RM25_RS05780 (WP_044636176.1, 381 aa)
- BirA2, Biotin-protein ligase (COG0340; EC 6.3.4.15): RM25_RS03380 (WP_013160641.1, 263 aa)
Not found in this genome: BioW (COG1424), BioF (COG0156), BioA (COG0161), BioD (COG0132)
